Taurine and hypotaurine metabolism - Caretta caretta (Loggerhead turtle)
KEGG pathway ccay00430
Organism: Caretta caretta (Loggerhead turtle) (Eukaryotes > Animals > Reptiles > Testudines)
Projected from a reference pathway through KEGG orthologs, so not all of it need apply to this organism.
Class: Metabolism > Metabolism of other amino acids

[Reactions]
L-Cysteine => 3-Sulfino-L-alanine. L-Cysteine + Oxygen <=> 3-Sulfino-L-alanine (R00893, EC 1.13.11.20). Catalysed by cysteine dioxygenase: CDO1 (125637161).
L-Cysteate => Taurine. L-Cysteate <=> Taurine + CO2 (R01682, EC 4.1.1.15, 4.1.1.29). Catalysed by glutamate decarboxylase: 125631043, GAD2 (125631334), GAD1 (125644834); sulfinoalanine decarboxylase / aspartate 1-decarboxylase: CSAD (125629347), GADL1 (125631640).
Taurine => 5-L-Glutamyl-taurine. (5-L-Glutamyl)-peptide + Taurine <=> Peptide + 5-L-Glutamyl-taurine (R01687, EC 2.3.2.2). Catalysed by gamma-glutamyltranspeptidase / glutathione hydrolase: GGT7 (125622322), GGT6 (125629292); gamma-glutamyltranspeptidase / glutathione hydrolase / leukotriene-C4 hydrolase: GGT1 (125623011), GGT5 (125623012).
Taurine => Taurocholate. Choloyl-CoA + Taurine <=> CoA + Taurocholate (R03720, EC 2.3.1.65). Catalysed by bile acid-CoA:amino acid N-acyltransferase: BAAT (125636624), 125638328.
3-Sulfino-L-alanine => Hypotaurine. 3-Sulfino-L-alanine <=> Hypotaurine + CO2 (R02466, EC 4.1.1.15, 4.1.1.29). Catalysed by glutamate decarboxylase: 125631043, GAD2, GAD1; sulfinoalanine decarboxylase / aspartate 1-decarboxylase: CSAD, GADL1.
Hypotaurine => Taurine. Hypotaurine + NADPH + H+ + Oxygen <=> Taurine + NADP+ + H2O (R12959, EC 1.8.1.-). Catalysed by dimethylaniline monooxygenase (N-oxide forming) / hypotaurine monooxygenase: 125641109, 125641293, FMO4 (125641454), 125641638, 125641684, FMO2 (125641743).
Cysteamine => Hypotaurine. Cysteamine + Oxygen <=> Hypotaurine (R02467, EC 1.13.11.19). Catalysed by cysteamine dioxygenase: ADO (125640585).

[Compounds on the reference map, across all species]
Pyruvate; Acetyl-CoA; L-Glutamate; 2-Oxoglutarate; Acetate; L-Alanine; Acetaldehyde; Sulfite; L-Cysteine; Acetyl phosphate; Taurine; L-Cysteate; Hypotaurine; Sulfoacetaldehyde; 3-Sulfino-L-alanine; Cysteamine; Taurocyamine; N-Phosphotaurocyamine; Taurocholate; 2-Hydroxyethanesulfonate; 5-L-Glutamyl-taurine; Aminoacetaldehyde; Sulfoacetate; Sulfoacetyl-CoA

[Related pathways]
Cysteine and methionine metabolism; Glutathione metabolism; Pyruvate metabolism; Sulfur metabolism
